Arginine biosynthesis - Porphyromonas endodontalis
KEGG pathway pend00220
Organism: Porphyromonas endodontalis (Prokaryotes > Bacteria > Bacteroidota > Porphyromonas)
Projected from a reference pathway through KEGG orthologs, so not all of it need apply to this organism.
Class: Metabolism > Amino acid metabolism

[Reactions]
L-Glutamine => Carbamoyl phosphate. 2 ATP + L-Glutamine + HCO3- + H2O <=> 2 ADP + Orthophosphate + L-Glutamate + Carbamoyl phosphate (R00575, EC 6.3.5.5). Catalysed by carbamoyl-phosphate synthase large subunit: carB (LA319_06260); carbamoyl-phosphate synthase small subunit: carA (LA319_06255).
L-Glutamate <=> Ammonia. L-Glutamate + NADP+ + H2O <=> 2-Oxoglutarate + Ammonia + NADPH + H+ (R00248, EC 1.4.1.4). Catalysed by glutamate dehydrogenase (NADP+): gdhA (LA319_01540).
L-Glutamine => Ammonia. L-Glutamine + H2O <=> L-Glutamate + Ammonia (R00256, EC 6.3.5.5). Catalysed by carbamoyl-phosphate synthase large subunit: carB; carbamoyl-phosphate synthase small subunit: carA.
